Root structure development

Organism: Aegilops tauschii
Source: Plant Reactome R-ATA-9640032; GO: root development (GO:0048364)

Inferred computationally, by protein orthology, from the curated rice pathway; names of forms and residue numbers follow that pathway's proteins.

Part of: Vegetative structure development
Contains the pathways:
- Development of root hair
- Primary root development
- Crown root development
- Lateral root development
- Root elongation

Genes (sub-pathways included) (40): AET1Gv20508400, AET1Gv20591800, AET1Gv21039300, AET2Gv20490800, AET2Gv21093800, AET3Gv20393900, AET3Gv20662800, AET3Gv20689200, AET3Gv20827000, AET3Gv20885800, AET3Gv20955400, AET4Gv20165300, AET4Gv20492900, AET5Gv20622300, AET6Gv20172700, AET6Gv20859000, AET7Gv20039700, AET7Gv20370300, AET7Gv20370400, AET7Gv20388900, AET7Gv20535700, AET7Gv20754400, AET7Gv21007600, LOC109734987, LOC109735913, LOC109740460, LOC109743335, LOC109745585, LOC109748846, LOC109750029, LOC109757933, LOC109767440, LOC109767943, LOC109770358, LOC109773316, LOC109773411, LOC109777065, LOC109782653, LOC109786394, LOC109787379